D-ribose degradation in Azospirillum cavernae

Class: Carbohydrate metabolism. Proteins placed by automatic annotation (unreviewed entries).

Sub-pathway: D-ribose 5-phosphate from beta-D-ribopyranose
Step 2 of 2: ribokinase (EC 2.7.1.15). Genes: rbsK (D3877_13210, A0A418VYW1)
  D-ribose + ATP = D-ribose 5-phosphate + ADP + H(+) [RHEA:13697]

Not placed at a step:
Member: deoxyribokinase (EC 2.7.1.229). Genes: rbsK (D3877_12685, A0A418VV87)
  2-deoxy-D-ribose + ATP = 2-deoxy-D-ribose 5-phosphate + ADP + H(+) [RHEA:30871]
